Organism: Agromyces intestinalis. Proteins placed by automatic annotation (unreviewed entries).

Member: glucose-1-phosphate adenylyltransferase (EC 2.7.7.27). Genes: glgC (FLP10_17245, A0A5C1YKJ5)
  alpha-D-glucose 1-phosphate + ATP + H(+) = ADP-alpha-D-glucose + diphosphate [RHEA:12120]
Other members. Genes: glgB (FLP10_16050, A0A5C1YHU6)

Pathway: glycogen biosynthesis (glycan biosynthesis) in Agromyces intestinalis.
